One subsystem of AGORA2 Bacillus cereus Rock1 3, a genome-scale metabolic model of Bacillus cereus Rock1 3, version 2.01: 4 reactions and 7 genes.

- Adenine + 5-Phospho-alpha-D-ribose 1-diphosphate → AMP + Diphosphate in the cytosol. Adenine Phosphoribosyltransferase (EC 2.4.2.7, 2.4.2.8), encoded by BCERE0017_RS20805 or I0K03_RS21530.
- Guanine + 5-Phospho-alpha-D-ribose 1-diphosphate → GMP + Diphosphate in the cytosol. Guanine Phosphoribosyltransferase (EC 2.4.2.22, 2.4.2.7, 2.4.2.8), encoded by BCERE0017_RS22795 or BCERE0017_RS00280.
- Hypoxanthine + 5-Phospho-alpha-D-ribose 1-diphosphate → IMP + Diphosphate in the cytosol. Hypoxanthine Phosphoribosyltransferase (Hypoxanthine) (EC 2.4.2.8), encoded by BCERE0017_RS22795 or BCERE0017_RS00280.
- 5-Phospho-alpha-D-ribose 1-diphosphate + uracil → Diphosphate + UMP in the cytosol. uracil phosphoribosyltransferase (EC 2.4.2.9), encoded by BCERE0017_RS18245 and (BCERE0017_RS18245 or upp or BCERE0017_RS25260).

Subsystem: Nucleotide salvage pathway